One subsystem of ecHepG2 (ecModels, ecHepG2), a genome-scale metabolic model of Homo sapiens: 6 reactions and 1 gene.

- 1827 ATP + 13 glycyl-tRNA(gly) + 2436 H2O + 63 L-alanyl-tRNA(ala) + 27 L-arginyl-tRNA(arg) + 17 L-asparaginyl-tRNA(asn) + 36 L-aspartyl-tRNA(asp) + 35 L-cysteinyl-tRNA(cys) + 20 L-glutaminyl-tRNA(gln) + 62 L-glutamyl-tRNA(glu) + 16 L-histidyl-tRNA(his) + 9 L-isoleucyl-tRNA(ile) + 64 L-leucyl-tRNA(leu) + 60 L-lysyl-tRNA(lys) + 7 L-methionyl-tRNA(met) + 35 L-phenylalanyl-tRNA(phe) + 24 L-prolyl-tRNA(pro) + 28 L-seryl-tRNA(ser) + 29 L-threonyl-tRNA(thr) + 2 L-tryptophanyl-tRNA(trp) + 19 L-tyrosyl-tRNA(tyr) + 43 L-valyl-tRNA(val) -> 1827 ADP + albumin + 1827 Pi + 63 tRNA(ala) + 27 tRNA(arg) + 17 tRNA(asn) + 36 tRNA(asp) + 35 tRNA(cys) + 20 tRNA(gln) + 62 tRNA(glu) + 13 tRNA(gly) + 16 tRNA(his) + 9 tRNA(ile) + 64 tRNA(leu) + 60 tRNA(lys) + 7 tRNA(met) + 35 tRNA(phe) + 24 tRNA(pro) + 28 tRNA(ser) + 29 tRNA(thr) + 2 tRNA(trp) + 19 tRNA(tyr) + 43 tRNA(val) in the cytosol. HMR_5151, no gene assigned.
- 855 ATP + 21 glycyl-tRNA(gly) + 1140 H2O + 21 L-alanyl-tRNA(ala) + 20 L-arginyl-tRNA(arg) + 11 L-asparaginyl-tRNA(asn) + 10 L-aspartyl-tRNA(asp) + 5 L-cysteinyl-tRNA(cys) + 17 L-glutaminyl-tRNA(gln) + 22 L-glutamyl-tRNA(glu) + 6 L-histidyl-tRNA(his) + 10 L-isoleucyl-tRNA(ile) + 31 L-leucyl-tRNA(leu) + 19 L-lysyl-tRNA(lys) + 12 L-methionyl-tRNA(met) + 6 L-phenylalanyl-tRNA(phe) + 12 L-prolyl-tRNA(pro) + 20 L-seryl-tRNA(ser) + 12 L-threonyl-tRNA(thr) + 5 L-tryptophanyl-tRNA(trp) + 4 L-tyrosyl-tRNA(tyr) + 21 L-valyl-tRNA(val) -> 855 ADP + 855 Pi + STAR + 21 tRNA(ala) + 20 tRNA(arg) + 11 tRNA(asn) + 10 tRNA(asp) + 5 tRNA(cys) + 17 tRNA(gln) + 22 tRNA(glu) + 21 tRNA(gly) + 6 tRNA(his) + 10 tRNA(ile) + 31 tRNA(leu) + 19 tRNA(lys) + 12 tRNA(met) + 6 tRNA(phe) + 12 tRNA(pro) + 20 tRNA(ser) + 12 tRNA(thr) + 5 tRNA(trp) + 4 tRNA(tyr) + 21 tRNA(val) in the cytosol. HMR_5169, no gene assigned.
- 579 ATP + 13 glycyl-tRNA(gly) + 772 H2O + 10 L-alanyl-tRNA(ala) + 4 L-arginyl-tRNA(arg) + 3 L-asparaginyl-tRNA(asn) + 9 L-aspartyl-tRNA(asp) + 8 L-cysteinyl-tRNA(cys) + 4 L-glutaminyl-tRNA(gln) + 11 L-glutamyl-tRNA(glu) + 3 L-histidyl-tRNA(his) + 12 L-isoleucyl-tRNA(ile) + 28 L-leucyl-tRNA(leu) + 11 L-lysyl-tRNA(lys) + 4 L-methionyl-tRNA(met) + 5 L-phenylalanyl-tRNA(phe) + 19 L-prolyl-tRNA(pro) + 20 L-seryl-tRNA(ser) + 10 L-threonyl-tRNA(thr) + 3 L-tryptophanyl-tRNA(trp) + 4 L-tyrosyl-tRNA(tyr) + 12 L-valyl-tRNA(val) -> 579 ADP + GM2A + 579 Pi + 10 tRNA(ala) + 4 tRNA(arg) + 3 tRNA(asn) + 9 tRNA(asp) + 8 tRNA(cys) + 4 tRNA(gln) + 11 tRNA(glu) + 13 tRNA(gly) + 3 tRNA(his) + 12 tRNA(ile) + 28 tRNA(leu) + 11 tRNA(lys) + 4 tRNA(met) + 5 tRNA(phe) + 19 tRNA(pro) + 20 tRNA(ser) + 10 tRNA(thr) + 3 tRNA(trp) + 4 tRNA(tyr) + 12 tRNA(val) in the cytosol. HMR_5170, no gene assigned.
- 975 ATP + 28 glycyl-tRNA(gly) + 1300 H2O + 38 L-alanyl-tRNA(ala) + 23 L-arginyl-tRNA(arg) + 5 L-asparaginyl-tRNA(asn) + 14 L-aspartyl-tRNA(asp) + 6 L-cysteinyl-tRNA(cys) + 7 L-glutaminyl-tRNA(gln) + 15 L-glutamyl-tRNA(glu) + 10 L-histidyl-tRNA(his) + 6 L-isoleucyl-tRNA(ile) + 37 L-leucyl-tRNA(leu) + 14 L-lysyl-tRNA(lys) + 14 L-methionyl-tRNA(met) + 10 L-phenylalanyl-tRNA(phe) + 26 L-prolyl-tRNA(pro) + 25 L-seryl-tRNA(ser) + 10 L-threonyl-tRNA(thr) + 3 L-tryptophanyl-tRNA(trp) + 14 L-tyrosyl-tRNA(tyr) + 20 L-valyl-tRNA(val) -> 975 ADP + apocytochrome-C + 975 Pi + 38 tRNA(ala) + 23 tRNA(arg) + 5 tRNA(asn) + 14 tRNA(asp) + 6 tRNA(cys) + 7 tRNA(gln) + 15 tRNA(glu) + 28 tRNA(gly) + 10 tRNA(his) + 6 tRNA(ile) + 37 tRNA(leu) + 14 tRNA(lys) + 14 tRNA(met) + 10 tRNA(phe) + 26 tRNA(pro) + 25 tRNA(ser) + 10 tRNA(thr) + 3 tRNA(trp) + 14 tRNA(tyr) + 20 tRNA(val) in the cytosol. HMR_5171, no gene assigned.
- 1050 ATP + 18 glycyl-tRNA(gly) + 1400 H2O + 22 L-alanyl-tRNA(ala) + 12 L-arginyl-tRNA(arg) + 12 L-asparaginyl-tRNA(asn) + 26 L-aspartyl-tRNA(asp) + 6 L-cysteinyl-tRNA(cys) + 14 L-glutaminyl-tRNA(gln) + 15 L-glutamyl-tRNA(glu) + 9 L-histidyl-tRNA(his) + 12 L-isoleucyl-tRNA(ile) + 39 L-leucyl-tRNA(leu) + 18 L-lysyl-tRNA(lys) + 8 L-methionyl-tRNA(met) + 20 L-phenylalanyl-tRNA(phe) + 15 L-prolyl-tRNA(pro) + 31 L-seryl-tRNA(ser) + 25 L-threonyl-tRNA(thr) + 7 L-tryptophanyl-tRNA(trp) + 13 L-tyrosyl-tRNA(tyr) + 28 L-valyl-tRNA(val) -> 1050 ADP + glycogenin + 1050 Pi + 22 tRNA(ala) + 12 tRNA(arg) + 12 tRNA(asn) + 26 tRNA(asp) + 6 tRNA(cys) + 14 tRNA(gln) + 15 tRNA(glu) + 18 tRNA(gly) + 9 tRNA(his) + 12 tRNA(ile) + 39 tRNA(leu) + 18 tRNA(lys) + 8 tRNA(met) + 20 tRNA(phe) + 15 tRNA(pro) + 31 tRNA(ser) + 25 tRNA(thr) + 7 tRNA(trp) + 13 tRNA(tyr) + 28 tRNA(val) in the cytosol. HMR_5172, no gene assigned.
- 801 ATP [cytosol] + 11 glycyl-tRNA(gly) [cytosol] + 1068 H2O [cytosol] + 23 L-alanyl-tRNA(ala) [cytosol] + 17 L-arginyl-tRNA(arg) [cytosol] + 5 L-asparaginyl-tRNA(asn) [cytosol] + 16 L-aspartyl-tRNA(asp) [cytosol] + 19 L-glutaminyl-tRNA(gln) [cytosol] + 30 L-glutamyl-tRNA(glu) [cytosol] + 6 L-histidyl-tRNA(his) [cytosol] + 41 L-leucyl-tRNA(leu) [cytosol] + 22 L-lysyl-tRNA(lys) [cytosol] + 4 L-methionyl-tRNA(met) [cytosol] + 8 L-phenylalanyl-tRNA(phe) [cytosol] + 10 L-prolyl-tRNA(pro) [cytosol] + 16 L-seryl-tRNA(ser) [cytosol] + 12 L-threonyl-tRNA(thr) [cytosol] + 5 L-tryptophanyl-tRNA(trp) [cytosol] + 7 L-tyrosyl-tRNA(tyr) [cytosol] + 15 L-valyl-tRNA(val) [cytosol] + 0.049603 prot_P13497 [extracellular] -> 801 ADP [cytosol] + apoA1 [cytosol] + 801 Pi [cytosol] + 23 tRNA(ala) [cytosol] + 17 tRNA(arg) [cytosol] + 5 tRNA(asn) [cytosol] + 16 tRNA(asp) [cytosol] + 19 tRNA(gln) [cytosol] + 30 tRNA(glu) [cytosol] + 11 tRNA(gly) [cytosol] + 6 tRNA(his) [cytosol] + 41 tRNA(leu) [cytosol] + 22 tRNA(lys) [cytosol] + 4 tRNA(met) [cytosol] + 8 tRNA(phe) [cytosol] + 10 tRNA(pro) [cytosol] + 16 tRNA(ser) [cytosol] + 12 tRNA(thr) [cytosol] + 5 tRNA(trp) [cytosol] + 7 tRNA(tyr) [cytosol] + 15 tRNA(val) [cytosol]. (No1), encoded by BMP1.

Subsystem: Protein assembly